Organism: Oryza sativa ssp. indica
Source: MapMan bin assignment (PLAZA 5.0)

Genes assigned to this bin (1):
- OsR498G0510638400.01

MapMan bin: Cell cycle organisation > DNA replication > elongation > DNA polymerase alpha complex > primase component POLA4
Identifier: 13.2.3.1.4
Parent bin: Cell cycle organisation > DNA replication > elongation > DNA polymerase alpha complex
